Pathway: Phosphotransferase system (PTS) - Histophilus somni 2336
KEGG pathway hsm02060
Organism: Histophilus somni 2336 (Prokaryotes > Bacteria > other Gammaproteobacteria > Histophilus)
The steps and any description are KEGG's general ones. This genome's genes are matched to them by orthology.
Class: Environmental Information Processing > Membrane transport

The phosphoenolpyruvate (PEP)-dependent phosphotransferase system (PTS) is a major mechanism used by bacteria for uptake of carbohydrates, particularly hexoses, hexitols, and disaccharides, where the source of energy is from PEP. The PTS consists of two general components, enzyme I (EI) and histidine phosphocarrier protein (HPr), and of membrane-bound sugar specific permeases (enzymes II). Each enzyme II (EII) complex consists of one or two hydrophobic integral membrane domains (domains C and D) and two hydrophilic domains (domains A and B). EII complexes may exist as distinct proteins or as a single multidomain protein. The PTS catalyzes the uptake of carbohydrates and their conversion into their respective phosphoesters during transport. There are four successive phosphoryl transfers in the PTS. Initial autophosphorylation of EI, using PEP as a substrate, is followed by transfer of the phosphoryl group from EI to HPr. EIIA catalyzes the self-phosphoryl transfer from HPr after which the phosphoryl group is transferred to histidine or cysteine residues of EIIB. The sugar is transported through the membrane-bound EIIC and is phosphorylated by the appropriate sugar-specific EIIB.

## Interactions and regulation (reference wiring, genes placed by orthology)
- HSM_1010 [ptsI] activates HSM_1009 [ptsH] by phosphorylation.
- HSM_1009 [ptsH] activates HSM_1011 [crr], the complex of HSM_0456 [celB] + HSM_0453 [celA] + HSM_0452 [celC], HSM_0825 [mtlA], the complex of HSM_0958 [manZ] + HSM_0959 [manY] + HSM_0960 [manX], the complex of HSM_1087 [srlE] + HSM_1086 [srlB] + HSM_1088 [srlA] and the complex of HSM_1033 [gatB] + HSM_1034 [gatC] + HSM_1032 [gatA] by phosphorylation.
- HSM_1011 [crr] is linked to D-Glucose 6-phosphate (relation type not given).
- The complex of HSM_0958 [manZ] + HSM_0959 [manY] + HSM_0960 [manX] is linked to D-Mannose 6-phosphate (relation type not given).
- HSM_1011 [crr] is linked to Maltose 6'-phosphate/D-Glucose 6-phosphate (relation type not given).
- HSM_1011 [crr] is linked to Arbutin 6-phosphate/Salicin 6-phosphate/6-Phospho-beta-D-glucosyl-(1,4)-D-glucose (relation type not given).
- HSM_1011 [crr] is linked to N-Acetylmuramic acid 6-phosphate (relation type not given).
- HSM_1011 [crr] is linked to alpha,alpha'-Trehalose 6-phosphate (relation type not given).
- The complex of HSM_1033 [gatB] + HSM_1034 [gatC] + HSM_1032 [gatA] is linked to Galactitol 1-phosphate (relation type not given).
- The complex of HSM_1087 [srlE] + HSM_1086 [srlB] + HSM_1088 [srlA] is linked to Sorbitol 6-phosphate (relation type not given).
- HSM_0825 [mtlA] is linked to D-Mannitol 1-phosphate (relation type not given).
- The complex of HSM_0456 [celB] + HSM_0453 [celA] + HSM_0452 [celC] is linked to N,N'-Diacetylchitobiose 6'-phosphate/6-Phospho-beta-D-glucosyl-(1,4)-D-glucose (relation type not given).
- D-Glucose is linked to HSM_1011 [crr] (relation type not given).
- D-Mannose is linked to the complex of HSM_0958 [manZ] + HSM_0959 [manY] + HSM_0960 [manX] (relation type not given).
- Maltose/D-Glucose is linked to HSM_1011 [crr] (relation type not given).
- Arbutin/Salicin/Cellobiose is linked to HSM_1011 [crr] (relation type not given).
- Nitrogen is linked to HSM_1594 [ptsN] (relation type not given).
- alpha,alpha-Trehalose is linked to HSM_1011 [crr] (relation type not given).
- N-Acetylmuramate is linked to HSM_1011 [crr] (relation type not given).
- D-Sorbitol is linked to the complex of HSM_1087 [srlE] + HSM_1086 [srlB] + HSM_1088 [srlA] (relation type not given).
- Galactitol is linked to the complex of HSM_1033 [gatB] + HSM_1034 [gatC] + HSM_1032 [gatA] (relation type not given).
- Mannitol is linked to HSM_0825 [mtlA] (relation type not given).
- Cellobiose/Chitobiose is linked to the complex of HSM_0456 [celB] + HSM_0453 [celA] + HSM_0452 [celC] (relation type not given).

## Genes
- HSM_1010: phosphoenolpyruvate-protein phosphotransferase [K08483; EC 2.7.3.9]
- HSM_1009: Phosphotransferase system, phosphocarrier protein HPr [K02784]
- HSM_1011: PTS system, glucose subfamily, IIA subunit [K02777; EC 2.7.1.-]
- HSM_0825: PTS system, mannitol-specific IIC subunit [K02800; EC 2.7.1.197]
- HSM_0452: phosphotransferase system PTS lactose/cellobiose-specific IIA subunit [K02759; EC 2.7.1.196, 2.7.1.205]
- HSM_0453: phosphotransferase system lactose/cellobiose-specific IIB subunit [K02760; EC 2.7.1.196, 2.7.1.205]
- HSM_0456: PTS system, lactose/cellobiose family IIC subunit [K02761]
- HSM_0960: PTS system, mannose/fructose/sorbose family, IIB subunit [K02794; EC 2.7.1.191]
- HSM_0959: PTS system, mannose/fructose/sorbose family, IIC subunit [K02795]
- HSM_0958: PTS system, mannose/fructose/sorbose family, IID subunit [K02796]
- HSM_1086: PTS system glucitol/sorbitol-specific IIA component [K02781; EC 2.7.1.198]
- HSM_1087: PTS system, glucitol/sorbitol-specific, IIBC subunit [K02782; EC 2.7.1.198]
- HSM_1088: PTS system, glucitol/sorbitol-specific, IIC subunit [K02783]
- HSM_1032: putative PTS IIA-like nitrogen-regulatory protein PtsN [K02773; EC 2.7.1.200]
- HSM_1033: phosphotransferase system lactose/cellobiose-specific IIB subunit [K02774; EC 2.7.1.200]
- HSM_1034: PTS system, galactitol-specific IIC subunit [K02775]
- HSM_1594: putative PTS IIA-like nitrogen-regulatory protein PtsN [K02806; EC 2.7.1.-]
